Organism: Cupriavidus alkaliphilus. Proteins placed by automatic annotation (unreviewed entries).

Sub-pathway: D-glycero-alpha-D-manno-heptose 7-phosphate and D-glycero-beta-D-manno-heptose 7-phosphate from sedoheptulose 7-phosphate
Step 1 of 1: D-sedoheptulose-7-phosphate isomerase (EC 5.3.1.28). Genes: gmhA (FHX61_005536, A0A7W4VGJ0)
  2 D-sedoheptulose 7-phosphate = D-glycero-alpha-D-manno-heptose 7-phosphate + D-glycero-beta-D-manno-heptose 7-phosphate [RHEA:27489]

Pathway: D-glycero-D-manno-heptose 7-phosphate biosynthesis (carbohydrate biosynthesis) in Cupriavidus alkaliphilus.
